PTPRA: predicted functional interactions
Reactome functional interaction network. Organism: Homo sapiens.

PTPRA has a predicted functional interaction (classifier score) with EGFR (0.92), ERBB2 (0.88), HUNK (0.91), PIK3R1 (0.88), PTPN7 (0.90), PTPN9 (0.92), PTPRC (0.92), PTPRD (0.92), PTPRE (0.98), PTPRF (0.96), PTPRG (0.96), PTPRK (0.89), PTPRM (0.90), PTPRS (0.91), PTPRT (0.89), PTPRU (0.91), PTPRZ1 (0.91), RET (0.88).